Glycine and Serine Metabolism in Roseovarius indicus B108
Subsystem of EMBL GEMs Roseovarius indicus B108, a genome-scale metabolic model of Roseovarius indicus B108. It holds 12 reactions and 13 genes.
The model file names no subsystems; reactions are grouped by the subsystem or pathway that their identifiers have in BiGG, VMH, KEGG or MetaCyc, so a group may be only a fragment of its pathway.

1. Alanine glyoxylate aminotransferase  irreversible, EC 2.6.1.44
   L-Alanine + Glyoxylate <-> Glycine + Pyruvate  (cytosol)
   Genes: RIdsm_RS17665 [WP_057816943_1]

2. Glycine hydroxymethyltransferase, reversible, EC 2.1.2.1
   L-Serine + 5,6,7,8-Tetrahydrofolate <-> Glycine + H2O + 5,10-Methylenetetrahydrofolate  (cytosol)
   Genes: glyA [WP_057818079_1]

3. Glycine C-acetyltransferase, EC 2.3.1.37
   Acetyl-CoA + Glycine <-> L-2-Amino-3-oxobutanoate + CoA  (cytosol)
   Genes: RIdsm_RS25480 [WP_057812249_1]

4. D-serine dehydrogenase
   NADP+ + D-Serine <-> 2-Aminomalonate semialdehyde + H+ + NADPH  (cytosol)
   Genes: RIdsm_RS23085 [WP_057813095_1]

5. L-serine dehydrogenase, EC 1.1.1.276
   NADP+ + L-Serine <-> 2-Aminomalonate semialdehyde + H+ + NADPH  (cytosol)
   Genes: RIdsm_RS23085 [WP_057813095_1]

6. Glycerate kinase, EC 2.7.1.31
   ATP + (R)-Glycerate -> D-Glycerate 2-phosphate + ADP + H+  (cytosol)
   Genes: RIdsm_RS24710 [WP_057812519_1]

7. Phosphoglycerate dehydrogenase, EC 1.1.1.95
   3-Phospho-D-glycerate + NAD+ -> 3-Phosphohydroxypyruvate + H+ + NADH  (cytosol)
   Genes: RIdsm_RS13785 [WP_057815317_1] or serA [WP_057817491_1] or RIdsm_RS19940 [WP_074940582_1]

8. Phosphoserine transaminase, EC 2.6.1.52
   3-Phosphohydroxypyruvate + L-Glutamate -> 2-Oxoglutarate + O-Phospho-L-serine  (cytosol)
   Genes: RIdsm_RS00235 [WP_057817493_1]

9. Phosphoserine phosphatase (L-serine), EC 3.1.3.3
   H2O + O-Phospho-L-serine -> Phosphate + L-Serine  (cytosol)
   Genes: serB [WP_057817495_1]

10. L-serine deaminase, EC 4.3.1.19
   L-Serine -> Ammonium + Pyruvate  (cytosol)
   Genes: eutB [WP_057812266_1] or RIdsm_RS01515 [WP_057816362_1]

11. D-serine deaminase, EC 4.3.1.18
   D-Serine -> Ammonium + Pyruvate  (cytosol)
   Genes: RIdsm_RS01515 [WP_057816362_1]

12. L-threonine dehydrogenase, EC 1.1.1.103
   NAD+ + L-Threonine -> L-2-Amino-3-oxobutanoate + H+ + NADH  (cytosol)
   Genes: WP_057812250.1

Genes: RIdsm_RS17665, RIdsm_RS23085, glyA, RIdsm_RS25480, RIdsm_RS24710, RIdsm_RS13785, serA, RIdsm_RS19940, RIdsm_RS00235, serB, RIdsm_RS01515, eutB, WP_057812250.1